# Xylene degradation - Candidatus Koribacter versatilis
KEGG pathway aba00622
Organism: Candidatus Koribacter versatilis (Prokaryotes > Bacteria > Acidobacteriota > Korobacter)
Projected from a reference pathway through KEGG orthologs, so not all of it need apply to this organism.
Class: Metabolism > Xenobiotics biodegradation and metabolism

## Reactions
- 2-Hydroxy-5-methyl-cis,cis-muconic semialdehyde => 2-Hydroxy-5-methyl-cis,cis-muconate. 2-Hydroxy-5-methyl-cis,cis-muconic semialdehyde + NAD+ + H2O <=> 2-Hydroxy-5-methyl-cis,cis-muconate + NADH + H+ (R05353, EC 1.2.1.85). Catalysed by aminomuconate-semialdehyde/2-hydroxymuconate-6-semialdehyde dehydrogenase: Acid345_0685.
- 2-Hydroxy-5-methyl-cis,cis-muconate <=> 2-Oxo-5-methyl-cis-muconate (R05389, EC 5.3.2.6). Catalysed by 4-oxalocrotonate tautomerase: Acid345_2511, Acid345_3872.
